# B6TH79
Organism: Zea mays

Receptors in cell-cell communication lists:
A0A317YC08: listed by PlantPhoneDB; from orthologs
B6TM12: listed by PlantPhoneDB; from orthologs